MapMan bin: Photosynthesis > photophosphorylation
Species: Medicago truncatula
Database: MapMan bin assignment (PLAZA 5.0)
Identifier: 1.1
Parent bin: Photosynthesis
Child terms with annotated genes: Photosynthesis > photophosphorylation > photosystem II (138); Photosynthesis > photophosphorylation > cytochrome b6/f complex (20); Photosynthesis > photophosphorylation > Cytb6/f to PS-I electron carriers (2); Photosynthesis > photophosphorylation > photosystem I (32); Photosynthesis > photophosphorylation > linear electron flow (12); Photosynthesis > photophosphorylation > cyclic electron flow (3); Photosynthesis > photophosphorylation > chlororespiration (63); Photosynthesis > photophosphorylation > ATP synthase complex (26)

Photosynthesis > photophosphorylation > photosystem II (138):
Medtr0002s0380, Medtr0002s0420, Medtr0002s0700, Medtr0002s0740, Medtr0339s0030, Medtr1g007850, Medtr1g015290, Medtr1g024840, Medtr1g026550, Medtr1g067200, Medtr1g069465, Medtr1g070495, Medtr1g082420, Medtr1g098280, Medtr1g100220, Medtr1g102570, Medtr1g102780, Medtr1g102800, Medtr1g102810, Medtr1g102830, Medtr1g107490, Medtr1g115740, Medtr2g008610, Medtr2g041260, Medtr2g046810,
Medtr2g062930, Medtr2g062940, Medtr2g064650, Medtr2g078530, Medtr2g079340, Medtr2g079360, Medtr2g079400, Medtr2g079420, Medtr2g081090, Medtr2g089795, Medtr2g090200, Medtr2g438140, Medtr3g013460, Medtr3g020730, Medtr3g020750, Medtr3g026020, Medtr3g030850, Medtr3g030860, Medtr3g031360, Medtr3g063940, Medtr3g063950, Medtr3g070340, Medtr3g086040, Medtr3g086230, Medtr3g088040,
Medtr3g089065, Medtr3g104950, Medtr3g115110, Medtr3g118430, Medtr3g449930, Medtr3g491830, Medtr4g005070, Medtr4g007190, Medtr4g013200, Medtr4g015570, Medtr4g019000, Medtr4g022850, Medtr4g035825, Medtr4g037505, Medtr4g045980, Medtr4g050850, Medtr4g050880, Medtr4g051290, Medtr4g051370, Medtr4g051375, Medtr4g068210, Medtr4g073360, Medtr4g075040, Medtr4g085880, Medtr4g086255,
Medtr4g089080, Medtr4g094605, Medtr4g094662, Medtr4g099330, Medtr4g099340, Medtr4g105450, Medtr4g105460, Medtr4g125600, Medtr4g129300, Medtr4g129320, Medtr5g008750, Medtr5g017350, Medtr5g018670, Medtr5g019520, Medtr5g023180, Medtr5g027010, Medtr5g032440, Medtr5g053450, Medtr5g055290, Medtr5g090410, Medtr5g092080, Medtr5g097280, Medtr6g007607, Medtr6g007780, Medtr6g011870,
Medtr6g011880, Medtr6g011890, Medtr6g012080, Medtr6g012110, Medtr6g017260, Medtr6g043600, Medtr6g051780, Medtr6g060175, Medtr6g093210, Medtr7g010800, Medtr7g021750, Medtr7g023290, Medtr7g062970, Medtr7g073530, Medtr7g073990, Medtr7g085140, Medtr7g096150, Medtr7g108590, Medtr7g112140, Medtr7g114590, Medtr7g114660, Medtr7g116630, Medtr7g116795, Medtr7g118290, Medtr8g005175,
Medtr8g005720, Medtr8g006755, Medtr8g010600, Medtr8g010700, Medtr8g024180, Medtr8g031500, Medtr8g041720, Medtr8g056780, Medtr8g059015, Medtr8g078870, Medtr8g088420, Medtr8g089610, Medtr8g465010

Photosynthesis > photophosphorylation > cytochrome b6/f complex (20):
- Medtr8g045220
- Medtr3g023160
- Medtr4g050840
- Medtr5g018580
- Medtr6g015965
- Medtr0002s0690
- Medtr4g069080
- Medtr7g084160
- Medtr0002s0180
- Medtr8g107430
- Medtr4g006130
- Medtr1g097270
- Medtr4g006180
- Medtr5g037050
- Medtr8g464410
- Medtr5g061280
- Medtr1g034260
- Medtr4g098830
- Medtr2g103540
- Medtr2g089510

Photosynthesis > photophosphorylation > Cytb6/f to PS-I electron carriers (2):
Medtr3g114850 Medtr4g083990

Photosynthesis > photophosphorylation > photosystem I (32):
Medtr2g042720, Medtr7g099390, Medtr2g029370, Medtr2g101820, Medtr5g098785, Medtr0002s0580, Medtr5g006130, Medtr8g045210, Medtr6g086600, Medtr4g052420, Medtr7g021720, Medtr6g033320, Medtr4g034770, Medtr5g098780, Medtr8g070680, Medtr4g051210, Medtr1g116170, Medtr1g096230, Medtr3g035600, Medtr7g111880, Medtr1g069235, Medtr3g101670, Medtr7g079900, Medtr4g050960, Medtr1g026820,
Medtr6g007180, Medtr1g104630, Medtr3g010000, Medtr8g023790, Medtr4g006120, Medtr3g095540, Medtr3g435460

Photosynthesis > photophosphorylation > linear electron flow (12):
- Medtr2g006290
- Medtr1g112050
- Medtr7g084000
- Medtr4g053120
- Medtr4g068970
- Medtr1g112030
- Medtr8g088720
- Medtr4g098490
- Medtr2g086510
- Medtr5g022300
- Medtr5g006320
- Medtr8g027835

Photosynthesis > photophosphorylation > cyclic electron flow (3):
Medtr1g045140, Medtr4g102440, Medtr5g011220

Photosynthesis > photophosphorylation > chlororespiration (63):
- Medtr3g079783
- Medtr6g042210
- Medtr4g006100
- Medtr2g025140
- Medtr2g082580
- Medtr4g084130
- Medtr3g096290
- Medtr4g050810
- Medtr5g015855
- Medtr1g101400
- Medtr0002s0170
- Medtr3g054410
- Medtr6g015250
- Medtr0002s0160
- Medtr3g104980
- Medtr4g006120
- Medtr6g042200
- Medtr7g021710
- Medtr1g117010
- Medtr3g064070
- Medtr0002s0150
- Medtr4g032805
- Medtr2g101380
- Medtr4g035040
- Medtr1g115410
- Medtr6g032880
- Medtr3g062890
- Medtr4g006150
- Medtr4g116350
- Medtr7g085490
- Medtr1g017380
- Medtr7g021740
- Medtr7g021790
- Medtr7g021800
- Medtr4g051300
- Medtr7g076620
- Medtr7g021700
- Medtr4g007080
- Medtr4g006110
- Medtr8g028100
- Medtr2g082930
- Medtr3g450170
- Medtr3g435320
- Medtr1g112240
- Medtr4g057970
- Medtr4g051245
- Medtr6g042220
- Medtr8g032260
- Medtr1g017390
- Medtr4g051225
- Medtr3g079820
- Medtr8g091410
- Medtr1g031740
- Medtr6g015275
- Medtr7g021720
- Medtr4g050950
- Medtr2g011720
- Medtr5g041910
- Medtr5g042420
- Medtr5g063400
- Medtr5g063410
- Medtr0002s0630
- Medtr3g088645

Photosynthesis > photophosphorylation > ATP synthase complex (26):
- Medtr0002s0530
- Medtr0002s0540
- Medtr0002s0550
- Medtr0002s0650
- Medtr1829s0010
- Medtr1g095080
- Medtr1g109420
- Medtr2g023290
- Medtr3g029550
- Medtr3g035730
- Medtr3g052270
- Medtr3g106820
- Medtr4g051097
- Medtr4g051103
- Medtr4g071050
- Medtr4g071190
- Medtr4g079850
- Medtr4g103330
- Medtr4g451265
- Medtr4g451275
- Medtr5g090760
- Medtr6g013150
- Medtr7g021780
- Medtr7g033755
- Medtr7g033765
- Medtr7g116680
